A KEGG organism pathway
Organism: Sinorhizobium medicae (Prokaryotes > Bacteria > Alphaproteobacteria > Sinorhizobium)
Derived from the reference map by orthology, which does not show that the pathway is active here.

## Reaction sequence 1
1. Acetyl-CoA + Oxaloacetate <=> Citrate. Citrate + CoA <=> Acetyl-CoA + H2O + Oxaloacetate (R00351, EC 2.3.3.1). Catalysed by citrate synthase: Smed_1144.
2. Citrate <=> Isocitrate. Citrate <=> cis-Aconitate + H2O (R01325, EC 4.2.1.3). Catalysed by aconitate hydratase: Smed_0365, Smed_3083. Then: Isocitrate <=> cis-Aconitate + H2O (R01900, EC 4.2.1.3). Catalysed by aconitate hydratase: Smed_0365, Smed_3083. Alternatively: Citrate <=> Isocitrate (R01324, EC 4.2.1.3). Catalysed by aconitate hydratase: Smed_0365, Smed_3083.
3. Isocitrate => 2-Oxoglutarate. Isocitrate + NADP+ <=> Oxalosuccinate + NADPH + H+ (R01899, EC 1.1.1.42). Catalysed by isocitrate dehydrogenase: Smed_1519. Then: Oxalosuccinate <=> 2-Oxoglutarate + CO2 (R00268, EC 1.1.1.42). Catalysed by isocitrate dehydrogenase: Smed_1519. Alternatively: Isocitrate + NADP+ <=> 2-Oxoglutarate + CO2 + NADPH + H+ (R00267, EC 1.1.1.42). Catalysed by isocitrate dehydrogenase: Smed_1519.
4. 2-Oxoglutarate + Enzyme N6-(lipoyl)lysine => [Dihydrolipoyllysine-residue succinyltransferase] S-succinyldihydrolipoyllysine. 2-Oxoglutarate + Thiamin diphosphate <=> 3-Carboxy-1-hydroxypropyl-ThPP + CO2 (R00621, EC 1.2.4.2). Catalysed by 2-oxoglutarate dehydrogenase E1 component: Smed_2941. Then: 3-Carboxy-1-hydroxypropyl-ThPP + Enzyme N6-(lipoyl)lysine <=> [Dihydrolipoyllysine-residue succinyltransferase] S-succinyldihydrolipoyllysine + Thiamin diphosphate (R03316, EC 1.2.4.2). Catalysed by 2-oxoglutarate dehydrogenase E1 component: Smed_2941. Alternatively: 2-Oxoglutarate + Enzyme N6-(lipoyl)lysine <=> [Dihydrolipoyllysine-residue succinyltransferase] S-succinyldihydrolipoyllysine + CO2 (R01700, EC 1.2.4.2). Catalysed by 2-oxoglutarate dehydrogenase E1 component: Smed_2941.
5. [Dihydrolipoyllysine-residue succinyltransferase] S-succinyldihydrolipoyllysine <=> Succinyl-CoA + Enzyme N6-(dihydrolipoyl)lysine. Succinyl-CoA + Enzyme N6-(dihydrolipoyl)lysine <=> CoA + [Dihydrolipoyllysine-residue succinyltransferase] S-succinyldihydrolipoyllysine (R02570, EC 2.3.1.61). Catalysed by 2-oxoglutarate dehydrogenase E2 component (dihydrolipoamide succinyltransferase): Smed_4111, Smed_2940.
6. Enzyme N6-(dihydrolipoyl)lysine <=> Enzyme N6-(lipoyl)lysine. Enzyme N6-(dihydrolipoyl)lysine + NAD+ <=> Enzyme N6-(lipoyl)lysine + NADH + H+ (R07618, EC 1.8.1.4). Catalysed by dihydrolipoyl dehydrogenase: Smed_2936, Smed_1081, Smed_2829.
7. Succinyl-CoA <=> Succinate. ATP + Succinate + CoA <=> ADP + Orthophosphate + Succinyl-CoA (R00405, EC 6.2.1.5). Catalysed by succinyl-CoA synthetase alpha subunit: Smed_2942; succinyl-CoA synthetase beta subunit: Smed_2943.
8. Succinate <=> Fumarate. Quinone + Succinate <=> Hydroquinone + Fumarate (R02164, EC 1.3.5.1). Catalysed by succinate dehydrogenase flavoprotein subunit: Smed_2957; succinate dehydrogenase iron-sulfur subunit: Smed_2956; succinate dehydrogenase cytochrome b subunit: Smed_2959; succinate dehydrogenase membrane anchor subunit: Smed_2958.
9. Fumarate <=> (S)-Malate. (S)-Malate <=> Fumarate + H2O (R01082, EC 4.2.1.2). Catalysed by fumarate hydratase, class II: Smed_1576.
10. (S)-Malate <=> Oxaloacetate. (S)-Malate + NAD+ <=> Oxaloacetate + NADH + H+ (R00342, EC 1.1.1.37). Catalysed by malate dehydrogenase: Smed_2944.

## Reaction sequence 2
1. Pyruvate + Thiamin diphosphate => 2-(alpha-Hydroxyethyl)thiamine diphosphate. Pyruvate + Thiamin diphosphate <=> 2-(alpha-Hydroxyethyl)thiamine diphosphate + CO2 (R00014, EC 1.2.4.1). Catalysed by pyruvate dehydrogenase E1 component subunit alpha: Smed_1076; pyruvate dehydrogenase E1 component subunit beta: Smed_1077.
2. 2-(alpha-Hydroxyethyl)thiamine diphosphate + Enzyme N6-(lipoyl)lysine <=> [Dihydrolipoyllysine-residue acetyltransferase] S-acetyldihydrolipoyllysine + Thiamin diphosphate (R03270, EC 1.2.4.1). Catalysed by pyruvate dehydrogenase E1 component subunit alpha: Smed_1076; pyruvate dehydrogenase E1 component subunit beta: Smed_1077.
3. [Dihydrolipoyllysine-residue acetyltransferase] S-acetyldihydrolipoyllysine <=> Acetyl-CoA + Enzyme N6-(dihydrolipoyl)lysine. Acetyl-CoA + Enzyme N6-(dihydrolipoyl)lysine <=> CoA + [Dihydrolipoyllysine-residue acetyltransferase] S-acetyldihydrolipoyllysine (R02569, EC 2.3.1.12). Catalysed by pyruvate dehydrogenase E2 component (dihydrolipoyllysine-residue acetyltransferase): Smed_1078.
* Alternative to steps 1-3: Pyruvate => Acetyl-CoA. Pyruvate + CoA + NAD+ <=> Acetyl-CoA + CO2 + NADH + H+ (R00209, EC 1.2.1.104). Catalysed by pyruvate dehydrogenase E1 component subunit alpha: Smed_1076; pyruvate dehydrogenase E1 component subunit beta: Smed_1077; dihydrolipoyl dehydrogenase: Smed_2936, Smed_1081, Smed_2829; pyruvate dehydrogenase E2 component (dihydrolipoyllysine-residue acetyltransferase): Smed_1078.
4. Enzyme N6-(dihydrolipoyl)lysine <=> Enzyme N6-(lipoyl)lysine. Reaction R07618 (Smed_2936, Smed_1081, Smed_2829), as in step 6 of reaction sequence 1.

## Further reactions
* Oxaloacetate => Phosphoenolpyruvate. ATP + Oxaloacetate <=> ADP + Phosphoenolpyruvate + CO2 (R00341, EC 4.1.1.49). Catalysed by phosphoenolpyruvate carboxykinase (ATP): Smed_3253.
* Pyruvate => Oxaloacetate. ATP + Pyruvate + HCO3- <=> ADP + Orthophosphate + Oxaloacetate (R00344, EC 6.4.1.1). Catalysed by pyruvate carboxylase: Smed_3139.

## Compounds on the reference map, across all species
Pyruvate; Acetyl-CoA; 2-Oxoglutarate; Oxaloacetate; Succinate; Thiamin diphosphate; Phosphoenolpyruvate; Succinyl-CoA; Fumarate; (S)-Malate; Citrate; Isocitrate; cis-Aconitate; 2-(alpha-Hydroxyethyl)thiamine diphosphate; Oxalosuccinate; 3-Carboxy-1-hydroxypropyl-ThPP; Enzyme N6-(lipoyl)lysine; Enzyme N6-(dihydrolipoyl)lysine; [Dihydrolipoyllysine-residue succinyltransferase] S-succinyldihydrolipoyllysine; [Dihydrolipoyllysine-residue acetyltransferase] S-acetyldihydrolipoyllysine

This pathway is Citrate cycle (TCA cycle) - Sinorhizobium medicae.
KEGG pathway smd00020
Class: Metabolism > Carbohydrate metabolism

The citrate cycle (TCA cycle, Krebs cycle) is an important aerobic pathway for the final steps of the oxidation of carbohydrates and fatty acids. The cycle starts with acetyl-CoA, the activated form of acetate, derived from glycolysis and pyruvate oxidation for carbohydrates and from beta oxidation of fatty acids. The two-carbon acetyl group in acetyl-CoA is transferred to the four-carbon compound of oxaloacetate to form the six-carbon compound of citrate. In a series of reactions two carbons in citrate are oxidized to CO2 and the reaction pathway supplies NADH for use in the oxidative phosphorylation and other metabolic processes. The pathway also supplies important precursor metabolites including 2-oxoglutarate. At the end of the cycle the remaining four-carbon part is transformed back to oxaloacetate. According to the genome sequence data, many organisms seem to lack genes for the full cycle, but contain genes for specific segments.

## Modules complete in this genome
* Citrate cycle, first carbon oxidation, oxaloacetate => 2-oxoglutarate (M00010)
* Citrate cycle, second carbon oxidation, 2-oxoglutarate => oxaloacetate (M00011)
* Gluconeogenesis, oxaloacetate => fructose-6P (M00003)
* Citrate cycle (TCA cycle, Krebs cycle) (M00009)
* Pyruvate oxidation, pyruvate => acetyl-CoA (M00307)

## Related pathways
* Glycolysis / Gluconeogenesis; Ascorbate and aldarate metabolism; Fatty acid biosynthesis; Fatty acid degradation; Oxidative phosphorylation; Arginine biosynthesis; Alanine, aspartate and glutamate metabolism; Valine, leucine and isoleucine degradation; Tyrosine metabolism; D-Amino acid metabolism; Glyoxylate and dicarboxylate metabolism
